Organism: Brassica rapa FPsc
Source: Brapa_fpscCyc enzyme list, placed on PMN pathways by enzyme name (computationally predicted pathway/genome database)

Reactions in order:
1. H+ + L-serine => ethanolamine + CO2 (EC 4.1.1)
   no enzyme is linked to this step in the database
2. ethanolamine + ATP => H+ + O-phosphoethanolamine + ADP (EC 2.7.1.82)
   enzyme: ethanolamine kinase, encoded by Brara.I02445, Brara.G03188, Brara.G03060, Brara.G01281, Brara.I02496
3. S-adenosyl-L-methionine + O-phosphoethanolamine => H+ + S-adenosyl-L-homocysteine + N-methylethanolamine phosphate (EC 2.1.1.103)
   enzyme: phosphoethanolamine N-methyltransferase, encoded by Brara.D00844, Brara.F00417, Brara.H03049, Brara.G02312, Brara.E02393, Brara.E00604, Brara.C00625, Brara.J02611, Brara.J00256
4. S-adenosyl-L-methionine + N-methylethanolamine phosphate => H+ + N-dimethylethanolamine phosphate + S-adenosyl-L-homocysteine (EC 2.1.1.103)
   no enzyme is linked to this step in the database
5. S-adenosyl-L-methionine + N-dimethylethanolamine phosphate => H+ + phosphocholine + S-adenosyl-L-homocysteine (EC 2.1.1.103)
   no enzyme is linked to this step in the database
6. phosphocholine + H2O => choline + phosphate (EC 3.1.3.75; location: periplasm (sensu Gram-negative Bacteria))
   enzyme: phosphocholine phosphatase, encoded by Brara.F01246, Brara.H02458, Brara.I04813

Genes (17): Brara.I02445, Brara.G03188, Brara.G03060, Brara.G01281, Brara.I02496, Brara.D00844, Brara.F00417, Brara.H03049, Brara.G02312, Brara.E02393, Brara.E00604, Brara.C00625, Brara.J02611, Brara.J00256, Brara.F01246, Brara.H02458, Brara.I04813

The pathway described above is: choline biosynthesis I

Identifier: PWY-3385
Pathway class: Choline Biosynthesis
Part of: superpathway of choline biosynthesis
Linked pathways: phosphocholine -> choline biosynthesis III; choline -> glycine betaine biosynthesis III (plants)
Evidence in the reference record: computational
References: PMID 7748903

Summary (from the reference record of this pathway):
General information: Choline is a fundamental metabolite in plants because of its contribution to the synthesis of the membrane phospholipid phosphatidylcholine, which accounts for 40 to 60% of lipids in non-plastid plant membranes [PMID 12215503]. Choline is also a precursor for the formation of glycine betaine (glycine betaine biosynthesis III (plants)) in certain plants such as spinach, where this osmoprotectant is accumulated and confers also tolerance to salinity, drought, and other environmental stresses. In addition choline has been recognized as an essential nutrient for humans [PMID 11481443]. The choline biosynthetic pathway enables plants to decouple choline synthesis from lipid metabolism (Kennedy pathway - diacylglycerol and triacylglycerol biosynthesis) and provides them with the metabolic flexibility to adapt to environmental conditions where large and variable amounts of choline are beneficial for survival [PMID 11461929]. Pathway information: The first step in choline biosynthesis is the direct decarboxylation of serine to ethanolamine [PMID 11461929], which is catalyzed by a serine decarboxylase unique to plants [PMID 14634155]. Ethanolamine is widely recognized as the entrance compound to choline biosynthesis. The synthesis of choline from ethanolamine may take place at three parallel pathways, where three consecutive N-methylation steps are carried out either on free bases, phospho-bases, or phosphatidyl-bases [PMID 11481443]. Although choline biosynthesis accommodates different pathways in plants, most of them share the enzymatic step forming phosphoethanolamine. The N-methylation, catalyzed by the phosphoethanolamine N-methyltransferase (PEAMT), is considered to be the committing step exerting a major control over flux throughout the pathway. It has been demonstrated that the PEAMT of spinach catalyzes all three N-methylations necessary to yield phosphocholine. The confirmed intermediates of this pathway have been determined as monomethyl- and dimethylphosphoethanolamine [PMID 10799484]. However, Weretilnyk and coworkers [PMID 12228655] argued that the N-methylation of those three steps may be exercised by two different enzymes as they found a different behavior of the enzyme(s) in response to different light settings. The pathway displayed (methylation pathway) represents the main biosynthetic route as found in the chenopods family. The N-methylation may also occur species-specific on the free-base level or the phosphatidyl-base level as shown for soybean, castor bean and barley. Consequently, it has been assumed that the reactions embedded in the nucleotide and methylation pathways may be two characteristics of one overall phosphoaminoalcohol pathway for the formation of phosphatidylcholine in plants. The further metabolic fate of phosphocholine is also species-specific. Phosphocholine can either be directly dephosphorylated to release choline as observed in spinach [PMID 12232019] or incorporated into phosphatidylcholine with the subsequent release of choline, as in tobacco [PMID 10806254]. It has also been suggested that the hydrolization of sinapine yielding sinapic acid and cholin (sinapate ester biosynthesis) may contribute to the content of free choline in plants. The biosynthesis of choline appears to be regulated by a feedback response of phosphocholine inhibiting its own synthesis by decreasing N-methyltransferase (PEAMT) activities involved in the pathway [PMID 10799484]. Pre-growth of carrot and soybean suspension cells as well as Lemna paucicostata in choline enriched culture medium caused a significant decrease of methylated derivatives of phosphoethanolamine. In contrast, the activity of PEAMT was considerably increased when plants were exposed to salt stress [PMID 10799484] [PMID 12232019], which is consistent with the high demand for choline as osmoprotectant precursor in such plants.
